Glycolysis in Stutzerimonas stutzeri A1501

Class: Carbohydrate degradation. Proteins placed by automatic annotation (unreviewed entries).

Sub-pathway: D-glyceraldehyde 3-phosphate and glycerone phosphate from D-glucose
Step 4 of 4: fructose-bisphosphate aldolase (EC 4.1.2.13). Genes: fda (PST_3916, A4VRD8)
  beta-D-fructose 1,6-bisphosphate = D-glyceraldehyde 3-phosphate + dihydroxyacetone phosphate [RHEA:14729]

Sub-pathway: pyruvate from D-glyceraldehyde 3-phosphate
Step 2 of 5: phosphoglycerate kinase (EC 2.7.2.3). Genes: pgk (PST_3918, A4VRE0)
  (2R)-3-phosphoglycerate + ATP = (2R)-3-phospho-glyceroyl phosphate + ADP [RHEA:14801]
Step 3 of 5: phosphoglycerate mutase (2,3-diphosphoglycerate-dependent) (EC 5.4.2.11); phosphoglycerate mutase (2,3-diphosphoglycerate-independent) (EC 5.4.2.12). Genes: gpmA (PST_4080, A4VRV2)
  (2R)-2-phosphoglycerate = (2R)-3-phosphoglycerate [RHEA:15901]
Step 4 of 5: phosphopyruvate hydratase (EC 4.2.1.11). Genes: eno (PST_1557, A4VJU1)
  (2R)-2-phosphoglycerate = phosphoenolpyruvate + H2O [RHEA:10164]
Step 5 of 5: pyruvate kinase (EC 2.7.1.40). Genes: pykA (PST_1150, A4VIP4), pykF (PST_3118, A4VP55)
  pyruvate + ATP = phosphoenolpyruvate + ADP + H(+) [RHEA:18157]

Not placed at a step:
Other members. Genes: PST_3406 (A4VPY3)
